Organism: Mus musculus (translated from human by orthology)

Regulation collected from pathway and interaction resources:
- Phosphorylation at Ser220 by Camk1 [PhosphoSite]
- Phosphorylation at Ser239 by Aurkb [SIGNOR; PMID 22865920]
- Phosphorylation at Ser240 by Dyrk1b [SIGNOR; PMID 15546868]
- Phosphorylation at Ser450 by Camk1 [PhosphoSite]

Target: Hdac9
Identifier: Q99N13
Protein name: Histone deacetylase 9